MapMan bin: RNA biosynthesis > RNA polymerase II-dependent transcription > transcription co-activation > TAF module shared with SAGA/TFIId complexes
Species: Eragrostis curvula
Database: MapMan bin assignment (PLAZA 5.0)
Identifier: 15.3.4.1
Parent bin: RNA biosynthesis > RNA polymerase II-dependent transcription > transcription co-activation
Child terms with annotated genes: RNA biosynthesis > RNA polymerase II-dependent transcription > transcription co-activation > TAF module shared with SAGA/TFIId complexes > component TAF5 (1); RNA biosynthesis > RNA polymerase II-dependent transcription > transcription co-activation > TAF module shared with SAGA/TFIId complexes > component TAF6 (1); RNA biosynthesis > RNA polymerase II-dependent transcription > transcription co-activation > TAF module shared with SAGA/TFIId complexes > component TAF9 (3); RNA biosynthesis > RNA polymerase II-dependent transcription > transcription co-activation > TAF module shared with SAGA/TFIId complexes > component TAF10 (2); RNA biosynthesis > RNA polymerase II-dependent transcription > transcription co-activation > TAF module shared with SAGA/TFIId complexes > component TAF12 (2)

RNA biosynthesis > RNA polymerase II-dependent transcription > transcription co-activation > TAF module shared with SAGA/TFIId complexes > component TAF5 (1):
EJB05_41732

RNA biosynthesis > RNA polymerase II-dependent transcription > transcription co-activation > TAF module shared with SAGA/TFIId complexes > component TAF6 (1):
EJB05_21303

RNA biosynthesis > RNA polymerase II-dependent transcription > transcription co-activation > TAF module shared with SAGA/TFIId complexes > component TAF9 (3):
EJB05_06155, EJB05_11298, EJB05_11302

RNA biosynthesis > RNA polymerase II-dependent transcription > transcription co-activation > TAF module shared with SAGA/TFIId complexes > component TAF10 (2):
EJB05_43122, EJB05_43132

RNA biosynthesis > RNA polymerase II-dependent transcription > transcription co-activation > TAF module shared with SAGA/TFIId complexes > component TAF12 (2):
EJB05_18465 EJB05_18368
